Organism: Homo sapiens
Modification: phosphorylation
Evidence: text mining, prediction, high-throughput screens or automatic expansion of pathway diagrams; not curated as such by hand; the effect may be indirect

Proteins and sites reported downstream:
AMOTL2: Ser159 [REACH; PMID 34404733]

Upstream protein: WWP1
Protein name: NEDD4-like E3 ubiquitin-protein ligase WWP1